Glutathione biosynthesis in Aerococcus agrisoli

Class: Sulfur metabolism. Proteins placed by automatic annotation (unreviewed entries).

Sub-pathway: glutathione from L-cysteine and L-glutamate
Step 1 of 2: glutamate--cysteine ligase (EC 6.3.2.2); glutathione synthase (EC 6.3.2.3). Genes: gshB (EF384_06860, A0A3N4G8Q4)
  L-cysteine + L-glutamate + ATP = gamma-L-glutamyl-L-cysteine + ADP + phosphate + H(+) [RHEA:13285]
  gamma-L-glutamyl-L-cysteine + glycine + ATP = glutathione + ADP + phosphate + H(+) [RHEA:13557]
